Drug metabolism - cytochrome P450 in unclassified Lachnospiraceae (metagenomic species pangenome msp_1020)
Subsystem of Gut microbiome atlas model msp_1020, a genome-scale metabolic model of unclassified Lachnospiraceae (metagenomic species pangenome msp_1020). It holds 3 reactions.
The model file names no subsystems; reactions are grouped by the subsystem or pathway that their identifiers have in BiGG, VMH, KEGG or MetaCyc, so a group may be only a fragment of its pathway.

- NADH + H+ + Aldophosphamide ⇌ NAD + Alcophosphamide in the cytosol. alcophosphamide:NAD+ oxidoreductase (EC 1.1.1.1), no gene assigned.
- NADH + H+ + 3-Carbamoyl-2-phenylpropionaldehyde → NAD + 2-Phenyl-1,3-propanediol monocarbamate in the cytosol. 2-phenyl-1,3-propanediol monocarbamate:NAD+ oxidoreductase (EC 1.1.1.1), no gene assigned.
- NADH + H+ + 5-Phenyl-1,3-oxazinane-2,4-dione → NAD + 4-Hydroxy-5-phenyltetrahydro-1,3-oxazin-2-one in the cytosol. 4-hydroxy-5-phenyltetrahydro-1,3-oxazin-2-one:NAD+ oxidoreductase (EC 1.1.1.1), no gene assigned.